A KEGG organism pathway
Organism: Pseudomyxococcus hansupus (Prokaryotes > Bacteria > Myxococcota > Pseudomyxococcus)
Derived from the reference map by orthology, which does not show that the pathway is active here.
Only part of this genome's gene assignments is listed here.

## Reaction sequence 1 (genes listed for only part of it)
1) L-Leucine <=> 4-Methyl-2-oxopentanoate. L-Leucine + 2-Oxoglutarate <=> 4-Methyl-2-oxopentanoate + L-Glutamate (R01090, EC 2.6.1.42). Catalysed by branched-chain amino acid aminotransferase: A176_004023.
2) 4-Methyl-2-oxopentanoate + Enzyme N6-(lipoyl)lysine => [Dihydrolipoyllysine-residue (2-methylpropanoyl)transferase] S-(3-methylbutanoyl)dihydrolipoyllysine. 4-Methyl-2-oxopentanoate + Thiamin diphosphate <=> 3-Methyl-1-hydroxybutyl-ThPP + CO2 (R07601, EC 1.2.4.4). Catalysed by 2-oxoisovalerate dehydrogenase E1 component subunit alpha: A176_002333; 2-oxoisovalerate dehydrogenase E1 component subunit beta: A176_002332. Then: 3-Methyl-1-hydroxybutyl-ThPP + Enzyme N6-(lipoyl)lysine <=> [Dihydrolipoyllysine-residue (2-methylpropanoyl)transferase] S-(3-methylbutanoyl)dihydrolipoyllysine + Thiamin diphosphate (R07602, EC 1.2.4.4). Catalysed by 2-oxoisovalerate dehydrogenase E1 component subunit alpha: A176_002333; 2-oxoisovalerate dehydrogenase E1 component subunit beta: A176_002332.
3) [Dihydrolipoyllysine-residue (2-methylpropanoyl)transferase] S-(3-methylbutanoyl)dihydrolipoyllysine => 3-Methylbutanoyl-CoA + Enzyme N6-(dihydrolipoyl)lysine. Reaction R04097.
4) Enzyme N6-(dihydrolipoyl)lysine => Enzyme N6-(lipoyl)lysine. Enzyme N6-(dihydrolipoyl)lysine + NAD+ <=> Enzyme N6-(lipoyl)lysine + NADH + H+ (R07618, EC 1.8.1.4). Catalysed by dihydrolipoyl dehydrogenase: A176_002681.
5) From the product of step 3: 3-Methylbutanoyl-CoA => 3-Methylcrotonyl-CoA. 3-Methylbutanoyl-CoA + FAD <=> 3-Methylcrotonyl-CoA + FADH2 (R04095, EC 1.3.8.7). Catalysed by acyl-CoA dehydrogenase: A176_000975, A176_001001, A176_003958, A176_004664, A176_006932.
6) 3-Methylcrotonyl-CoA => 3-Methylglutaconyl-CoA. Reaction R04138.
7) 3-Methylglutaconyl-CoA <=> (S)-3-Hydroxy-3-methylglutaryl-CoA. Reaction R02085.
8) (S)-3-Hydroxy-3-methylglutaryl-CoA => Acetoacetate. (S)-3-Hydroxy-3-methylglutaryl-CoA <=> Acetyl-CoA + Acetoacetate (R01360, EC 4.1.3.4). Catalysed by hydroxymethylglutaryl-CoA lyase: A176_003181.

## Further reactions
- Propanoyl-CoA => (S)-Methylmalonyl-CoA. ATP + Propanoyl-CoA + HCO3- <=> ADP + Orthophosphate + (S)-Methylmalonyl-CoA (R01859, EC 6.4.1.3). Catalysed by propionyl-CoA carboxylase beta subunit: A176_005853.
- (R)-Methylmalonyl-CoA <=> Succinyl-CoA (R00833, EC 5.4.99.2). Catalysed by methylmalonyl-CoA mutase: A176_004785, A176_004786.
- L-Leucine <=> 4-Methyl-2-oxopentanoate. L-Leucine + H2O + NAD+ <=> 4-Methyl-2-oxopentanoate + Ammonia + NADH + H+ (R01088, EC 1.4.1.9). Catalysed by leucine dehydrogenase: A176_005894.
- 3-Methyl-2-oxobutanoic acid + Thiamin diphosphate => 2-Methyl-1-hydroxypropyl-ThPP. 3-Methyl-2-oxobutanoic acid + Thiamin diphosphate <=> 2-Methyl-1-hydroxypropyl-ThPP + CO2 (R07599, EC 1.2.4.4). Catalysed by 2-oxoisovalerate dehydrogenase E1 component subunit alpha: A176_002333; 2-oxoisovalerate dehydrogenase E1 component subunit beta: A176_002332.
- 2-Methyl-1-hydroxypropyl-ThPP + Enzyme N6-(lipoyl)lysine <=> [Dihydrolipoyllysine-residue (2-methylpropanoyl)transferase] S-(2-methylpropanoyl)dihydrolipoyllysine + Thiamin diphosphate (R07600, EC 1.2.4.4). Catalysed by 2-oxoisovalerate dehydrogenase E1 component subunit alpha: A176_002333; 2-oxoisovalerate dehydrogenase E1 component subunit beta: A176_002332.
- (S)-3-Methyl-2-oxopentanoic acid + Thiamin diphosphate => 2-Methyl-1-hydroxybutyl-ThPP. (S)-3-Methyl-2-oxopentanoic acid + Thiamin diphosphate <=> 2-Methyl-1-hydroxybutyl-ThPP + CO2 (R07603, EC 1.2.4.4). Catalysed by 2-oxoisovalerate dehydrogenase E1 component subunit alpha: A176_002333; 2-oxoisovalerate dehydrogenase E1 component subunit beta: A176_002332.
- Enzyme N6-(lipoyl)lysine + 2-Methyl-1-hydroxybutyl-ThPP => [Dihydrolipoyllysine-residue (2-methylpropanoyl)transferase] S-(2-methylbutanoyl)dihydrolipoyllysine + Thiamin diphosphate. 2-Methyl-1-hydroxybutyl-ThPP + Enzyme N6-(lipoyl)lysine <=> [Dihydrolipoyllysine-residue (2-methylpropanoyl)transferase] S-(2-methylbutanoyl)dihydrolipoyllysine + Thiamin diphosphate (R07604, EC 1.2.4.4). Catalysed by 2-oxoisovalerate dehydrogenase E1 component subunit alpha: A176_002333; 2-oxoisovalerate dehydrogenase E1 component subunit beta: A176_002332.
- (S)-2-Methylbutanoyl-CoA => 2-Methylbut-2-enoyl-CoA. (S)-2-Methylbutanoyl-CoA + Acceptor <=> 2-Methylbut-2-enoyl-CoA + Reduced acceptor (R03172, EC 1.3.8.1, 1.3.8.7). Catalysed by butyryl-CoA dehydrogenase: A176_003133; acyl-CoA dehydrogenase: A176_000975, A176_001001, A176_003958, A176_004664, A176_006932.
- 2-Methylbut-2-enoyl-CoA => (2S,3S)-3-Hydroxy-2-methylbutanoyl-CoA. (2S,3S)-3-Hydroxy-2-methylbutanoyl-CoA <=> 2-Methylbut-2-enoyl-CoA + H2O (R04204, EC 4.2.1.17). Catalysed by 3-hydroxyacyl-CoA dehydrogenase / enoyl-CoA hydratase / 3-hydroxybutyryl-CoA epimerase: A176_001538, A176_007568.
- (2S,3S)-3-Hydroxy-2-methylbutanoyl-CoA <=> 2-Methylacetoacetyl-CoA. (2S,3S)-3-Hydroxy-2-methylbutanoyl-CoA + NAD+ <=> 2-Methylacetoacetyl-CoA + NADH + H+ (R04203, EC 1.1.1.35). Catalysed by 3-hydroxyacyl-CoA dehydrogenase / enoyl-CoA hydratase / 3-hydroxybutyryl-CoA epimerase: A176_001538, A176_007568.
- 2-Methylacetoacetyl-CoA => Propanoyl-CoA + Acetyl-CoA. Propanoyl-CoA + Acetyl-CoA <=> CoA + 2-Methylacetoacetyl-CoA (R00927, EC 2.3.1.16). Catalysed by acetyl-CoA acyltransferase: A176_001537, A176_001740.
- Acetyl-CoA <=> Acetoacetyl-CoA. 2 Acetyl-CoA <=> CoA + Acetoacetyl-CoA (R00238, EC 2.3.1.16, 2.3.1.9). Catalysed by acetyl-CoA C-acetyltransferase: A176_003138, A176_007567; acetyl-CoA acyltransferase: A176_001537, A176_001740.
- Acetyl-CoA + Acetoacetyl-CoA => (S)-3-Hydroxy-3-methylglutaryl-CoA. (S)-3-Hydroxy-3-methylglutaryl-CoA + CoA <=> Acetyl-CoA + H2O + Acetoacetyl-CoA (R01978, EC 2.3.3.10). Catalysed by hydroxymethylglutaryl-CoA synthase: A176_002620.
- 2-Methylpropanoyl-CoA => 2-Methylprop-2-enoyl-CoA. 2-Methylpropanoyl-CoA + Acceptor <=> 2-Methylprop-2-enoyl-CoA + Reduced acceptor (R02661, EC 1.3.8.1, 1.3.8.7). Catalysed by butyryl-CoA dehydrogenase: A176_003133; acyl-CoA dehydrogenase: A176_000975, A176_001001, A176_003958, A176_004664, A176_006932.
- 2-Methylprop-2-enoyl-CoA => (S)-3-Hydroxyisobutyryl-CoA. 2-Methylprop-2-enoyl-CoA + H2O <=> (S)-3-Hydroxyisobutyryl-CoA (R04224, EC 4.2.1.17). Catalysed by 3-hydroxyacyl-CoA dehydrogenase / enoyl-CoA hydratase / 3-hydroxybutyryl-CoA epimerase: A176_001538, A176_007568.
- (S)-Methylmalonate semialdehyde => Methylmalonate. (S)-Methylmalonate semialdehyde + NAD+ + H2O <=> Methylmalonate + NADH + H+ (R03869, EC 1.2.1.3). Catalysed by aldehyde dehydrogenase (NAD+): A176_006381, A176_006382.
- 3-Methylcrotonyl-CoA <=> 3-Hydroxyisovaleryl-CoA. 3-Hydroxyisovaleryl-CoA <=> 3-Methylcrotonyl-CoA + H2O (R04137, EC 4.2.1.17). Catalysed by 3-hydroxyacyl-CoA dehydrogenase / enoyl-CoA hydratase / 3-hydroxybutyryl-CoA epimerase: A176_001538, A176_007568.
- Acetoacetate <=> Acetoacetyl-CoA. Succinyl-CoA + Acetoacetate <=> Succinate + Acetoacetyl-CoA (R00410, EC 2.8.3.5). Catalysed by 3-oxoacid CoA-transferase subunit A: A176_003139; 3-oxoacid CoA-transferase subunit B: A176_003140.
- L-Valine <=> 3-Methyl-2-oxobutanoic acid. L-Valine + 2-Oxoglutarate <=> 3-Methyl-2-oxobutanoic acid + L-Glutamate (R01214, EC 2.6.1.42). Catalysed by branched-chain amino acid aminotransferase: A176_004023.
- L-Valine <=> 3-Methyl-2-oxobutanoic acid. L-Valine + H2O + NAD+ <=> 3-Methyl-2-oxobutanoic acid + Ammonia + NADH + H+ (R01434, EC 1.4.1.9). Catalysed by leucine dehydrogenase: A176_005894.
- 2-Methyl-3-oxopropanoate => Propanoyl-CoA. 2-Methyl-3-oxopropanoate + CoA + NAD+ <=> Propanoyl-CoA + CO2 + NADH + H+ (R00922, EC 1.2.1.27). Catalysed by malonate-semialdehyde dehydrogenase (acetylating) / methylmalonate-semialdehyde dehydrogenase: A176_006895.
- L-Isoleucine <=> (S)-3-Methyl-2-oxopentanoic acid. L-Isoleucine + 2-Oxoglutarate <=> (S)-3-Methyl-2-oxopentanoic acid + L-Glutamate (R02199, EC 2.6.1.42). Catalysed by branched-chain amino acid aminotransferase: A176_004023.

This pathway is Valine, leucine and isoleucine degradation - Pseudomyxococcus hansupus.
KEGG pathway mym00280
Class: Metabolism > Amino acid metabolism
